Organism: Capsicum annuum
Source: MapMan bin assignment (PLAZA 5.0)

Genes assigned to this bin (45):
CAN.G416.27, CAN.G162.116, CAN.G424.74, CAN.G424.63, CAN.G424.68, CAN.G162.126, CAN.G518.1, CAN.G640.13, CAN.G162.127, CAN.G1110.29, CAN.G416.21, CAN.G1358.17, CAN.G1110.28, CAN.G416.33, CAN.G162.117, CAN.G424.75, CAN.G416.16, CAN.G1110.31, CAN.G162.118, CAN.G424.66, CAN.G416.9, CAN.G416.10, CAN.G206.143, CAN.G424.77, CAN.G1398.1,
CAN.G424.64, CAN.G424.69, CAN.G1334.11, CAN.G458.28, CAN.G162.128, CAN.G666.13, CAN.G3747.1, CAN.G289.4, CAN.G1846.1, CAN.G416.32, CAN.G424.70, CAN.G640.12, CAN.G162.122, CAN.G640.11, CAN.G424.65, CAN.G640.10, CAN.G162.129, CAN.G162.130, CAN.G289.18, CAN.G816.12

MapMan bin: Protein modification > phosphorylation > TKL protein kinase superfamily > G-Lectin protein kinase families > protein kinase (SD-1)
Identifier: 18.4.1.24.1
Parent bin: Protein modification > phosphorylation > TKL protein kinase superfamily > G-Lectin protein kinase families
